Organism: Mycobacterium arosiense ATCC BAA-1401 = DSM 45069. Proteins placed by automatic annotation (unreviewed entries).

Sub-pathway: L-tryptophan from chorismate
Step 1 of 5: anthranilate synthase (EC 4.1.3.27). Genes: trpE (BST14_01450, A0A1W9ZSA6)
  chorismate + L-glutamine = anthranilate + pyruvate + L-glutamate + H(+) [RHEA:21732]
Step 2 of 5: anthranilate phosphoribosyltransferase (EC 2.4.2.18). Genes: trpD (BST14_23430, A0A1W9Z7W8)
  N-(5-phospho-beta-D-ribosyl)anthranilate + diphosphate = 5-phospho-alpha-D-ribose 1-diphosphate + anthranilate [RHEA:11768]
Step 3 of 5: phosphoribosylanthranilate isomerase (EC 5.3.1.24). Genes: trpF (BST14_13740, A0A1W9ZGB3)
  N-(5-phospho-beta-D-ribosyl)anthranilate = 1-(2-carboxyphenylamino)-1-deoxy-D-ribulose 5-phosphate [RHEA:21540]
Step 3 of 5: phosphoribosylanthranilate isomerase (EC 5.3.1.24); 1-(5-phosphoribosyl)-5-[(5-phosphoribosylamino)methylideneamino]imidazole-4-carboxamide isomerase (EC 5.3.1.16). Genes: priA (BST14_01480, A0A1W9ZSS6)
  N-(5-phospho-beta-D-ribosyl)anthranilate = 1-(2-carboxyphenylamino)-1-deoxy-D-ribulose 5-phosphate [RHEA:21540]
  1-(5-phospho-beta-D-ribosyl)-5-[(5-phospho-beta-D-ribosylamino)methylideneamino]imidazole-4-carboxamide = 5-[(5-phospho-1-deoxy-D-ribulos-1-ylimino)methylamino]-1-(5-phospho-beta-D-ribosyl)imidazole-4-carboxamide [RHEA:15469]
Step 4 of 5: indole-3-glycerol-phosphate synthase (EC 4.1.1.48). Genes: trpC (BST14_01440, A0A1W9ZSB0)
  1-(2-carboxyphenylamino)-1-deoxy-D-ribulose 5-phosphate + H(+) = (1S,2R)-1-C-(indol-3-yl)glycerol 3-phosphate + CO2 + H2O [RHEA:23476]
Step 5 of 5: tryptophan synthase (EC 4.2.1.20). Genes: trpB (BST14_01435, A0A1W9ZS95), trpA (BST14_01430, A0A1W9ZS99)
  (1S,2R)-1-C-(indol-3-yl)glycerol 3-phosphate + L-serine = D-glyceraldehyde 3-phosphate + L-tryptophan + H2O [RHEA:10532]

Pathway: L-tryptophan biosynthesis (amino-acid biosynthesis) in Mycobacterium arosiense ATCC BAA-1401 = DSM 45069.
